One subsystem of EMBL GEMs Gillisia marina CBA3202, a genome-scale metabolic model of Gillisia marina CBA3202: 11 reactions and 6 genes.
The model file names no subsystems; reactions are grouped by the subsystem or pathway that their identifiers have in BiGG, VMH, KEGG or MetaCyc, so a group may be only a fragment of its pathway.

- H2O + (S)-3-Hydroxyisobutyryl-CoA → Coenzyme A + H+ + 3-Hydroxy-2-methylpropanoate in the cytosol. 3-hydroxyisobutyryl-CoA hydrolase (EC 3.1.2.4), no gene assigned.
- H+ + 2 Pyruvate → (S)-2-Acetolactate + CO2 in the cytosol. Acetolactate synthase (EC 2.2.1.6), no gene assigned.
- (R)-2,3-Dihydroxy-3-methylbutanoate + Nicotinamide adenine dinucleotide phosphate ⇌ (S)-2-Acetolactate + H+ + Nicotinamide adenine dinucleotide phosphate - reduced in the cytosol. Ketol-acid reductoisomerase (2,3-dihydroxy-3-methylbutanoate) (EC 1.1.1.86), no gene assigned.
- O2 + 2 Isobutyryl-CoA → 2 H2O + 2 2-Methylprop-2-enoyl-CoA in the cytosol. Acyl CoA dehydrogenase  isobutyryl CoA (EC 1.3.99.2), encoded by WP_010229580.1.
- (R)-2,3-Dihydroxy-3-methylbutanoate → 3-Methyl-2-oxobutanoate + H2O in the cytosol. Dihydroxy-acid dehydratase (2,3-dihydroxy-3-methylbutanoate) (EC 4.2.1.9), encoded by WP_010227668.1.
- H2O + Nicotinamide adenine dinucleotide + L-Valine ⇌ 3-Methyl-2-oxobutanoate + H+ + Nicotinamide adenine dinucleotide - reduced + Ammonium in the cytosol. Valine dehydrogenase (EC 1.4.1.23, 1.4.1.9), encoded by WP_010231855.1.
- 2-Oxoglutarate + L-Valine ⇌ 3-Methyl-2-oxobutanoate + L-Glutamate in the cytosol. Valine transaminase (EC 2.6.1.6), encoded by WP_010231612.1 or WP_029331543.1.
- 2-Oxoglutarate + L-Isoleucine ⇌ (S)-3-Methyl-2-oxopentanoate + L-Glutamate in the cytosol. Isoleucine transaminase (EC 2.6.1.42), encoded by WP_010231612.1 or WP_029331543.1.
- 2-Oxoglutarate + L-Leucine ⇌ 4-Methyl-2-oxopentanoate + L-Glutamate in the cytosol. Leucine transaminase (EC 2.6.1.67), encoded by WP_010231612.1 or WP_029331543.1.
- H2O + L-Leucine + Nicotinamide adenine dinucleotide ⇌ 4-Methyl-2-oxopentanoate + H+ + Nicotinamide adenine dinucleotide - reduced + Ammonium in the cytosol. L leucine dehydrogenase (EC 1.4.1.9), encoded by WP_010231855.1.
- L-Threonine → 2-Oxobutanoate + Ammonium in the cytosol. L-threonine deaminase (EC 4.3.1.19), encoded by WP_010230719.1.

Subsystem: Valine, leucine, and isoleucine metabolism